Ether lipid metabolism - Shewanella rhizosphaerae
KEGG pathway srhs00565
Organism: Shewanella rhizosphaerae (Prokaryotes > Bacteria > other Gammaproteobacteria > Shewanella)
Projected from a reference pathway through KEGG orthologs, so not all of it need apply to this organism.
Class: Metabolism > Lipid metabolism

Reactions
- O-1-Alk-1-enyl-2-acyl-sn-glycero-3-phosphoethanolamine => 1-(1-Alkenyl)-sn-glycero-3-phosphoethanolamine. O-1-Alk-1-enyl-2-acyl-sn-glycero-3-phosphoethanolamine + H2O <=> 1-(1-Alkenyl)-sn-glycero-3-phosphoethanolamine + Carboxylate (R07379, EC 3.1.1.4). Catalysed by phospholipase A1/A2: K0I63_03460.
- 1-Radyl-2-acyl-sn-glycero-3-phosphocholine => 1-Organyl-2-lyso-sn-glycero-3-phosphocholine. 1-Radyl-2-acyl-sn-glycero-3-phosphocholine + H2O <=> 1-Organyl-2-lyso-sn-glycero-3-phosphocholine + Carboxylate (R07387, EC 3.1.1.4). Catalysed by phospholipase A1/A2: K0I63_03460.
